L-leucine biosynthesis in beta proteobacterium KB13

Class: Amino-acid biosynthesis. Proteins placed by automatic annotation (unreviewed entries).

Sub-pathway: L-leucine from 3-methyl-2-oxobutanoate
Step 1 of 4: 2-isopropylmalate synthase (EC 2.3.3.13). Genes: leuA (KB13_1170, B6BWJ2)
  3-methyl-2-oxobutanoate + acetyl-CoA + H2O = (2S)-2-isopropylmalate + CoA + H(+) [RHEA:21524]
Step 2 of 4: 3-isopropylmalate dehydratase (EC 4.2.1.33). Genes: leuD (KB13_158, B6BUA2), leuC (KB13_996, B6BUA3)
  (2R,3S)-3-isopropylmalate = (2S)-2-isopropylmalate [RHEA:32287]
Step 4 of 4: branched-chain-amino-acid transaminase (EC 2.6.1.42). Genes: ilvE (KB13_413, B6BWM4)
  L-leucine + 2-oxoglutarate = 4-methyl-2-oxopentanoate + L-glutamate [RHEA:18321]
  L-valine + 2-oxoglutarate = 3-methyl-2-oxobutanoate + L-glutamate [RHEA:24813]
  L-isoleucine + 2-oxoglutarate = (S)-3-methyl-2-oxopentanoate + L-glutamate [RHEA:24801]
